MapMan bin: RNA biosynthesis > transcriptional regulation > WRKY transcription factor activity > transcription factor (WRKY)
Species: Salvia bowleyana
Database: MapMan bin assignment (PLAZA 5.0)
Identifier: 15.5.22.1
Parent bin: RNA biosynthesis > transcriptional regulation > WRKY transcription factor activity

Genes assigned to this bin (61):
SalBow1G0655 SalBow1G0931 SalBow1G1651 SalBow1G3901 SalBow1G3904 SalBow1G4225 SalBow1G4757 SalBow1G5375 SalBow1G5985 SalBow1G7256 SalBow1G7375 SalBow1G8171 SalBow2G0542 SalBow2G1911 SalBow2G2161 SalBow2G2997 SalBow3G0262 SalBow3G0302 SalBow3G1825 SalBow3G2021 SalBow3G2475 SalBow3G3122 SalBow3G3554 SalBow3G4084 SalBow4G0430
SalBow4G1065 SalBow4G1609 SalBow4G2053 SalBow4G2494 SalBow4G2732 SalBow4G2850 SalBow4G2865 SalBow5G0404 SalBow5G0815 SalBow5G1102 SalBow5G2296 SalBow5G4791 SalBow5G5053 SalBow6G1128 SalBow6G1884 SalBow6G2562 SalBow6G4247 SalBow6G5478 SalBow6G6663 SalBow7G0190 SalBow7G0325 SalBow7G1233 SalBow7G2066 SalBow7G2268 SalBow7G4091
SalBow7G4526 SalBow8G0158 SalBow8G0197 SalBow8G0763 SalBow8G1308 SalBow8G1339 SalBow8G1857 SalBow8G2219 SalBow8G3148 SalBow8G3418 SalBow8G4755
